Clusters of the STRING functional association network
Organism: Streptomyces canus

Mostly uncharacterized, incl. Haemolysin-III related, and PKD domain: KUN74650.1, KUN74651.1, KUN72405.1, KUN72406.1, KUN72407.1, KUN72408.1, KUN69124.1, KUN69288.1, KUN69289.1, KUN65113.1, KUN62064.1, KUN62193.1, KUN62356.1
Mixed, incl. MFS/sugar transport protein, and Sister chromatid cohesion: KUN74650.1, KUN74651.1, KUN72405.1, KUN72406.1, KUN72407.1, KUN72408.1, KUN65113.1
Mixed, incl. Multi antimicrobial extrusion protein, and Anthrone oxygenase: KUN70877.1, KUN70878.1, KUN71313.1, KUN71314.1, KUN58253.1
Mixed, incl. GNAT domain, and Transcription regulators MarR/SlyA-like: KUN74200.1, KUN74869.1, KUN73664.1, KUN73405.1, KUN73010.1, KUN72667.1, KUN69786.1, KUN69787.1, KUN68870.1, KUN68871.1, KUN67021.1, KUN67022.1, KUN67023.1, KUN67025.1, KUN67026.1, KUN64862.1, KUN65135.1, KUN64863.1, KUN64907.1, KUN64908.1, KUN64909.1, AQJ46_31075, KUN63709.1, KUN63710.1, KUN62831.1, KUN62832.1, KUN62833.1, KUN62834.1, KUN62835.1, KUN62836.1, KUN61514.1, KUN61551.1, KUN60798.1, KUN60889.1, KUN60399.1, KUN59807.1, KUN59808.1, KUN59809.1, KUN59372.1, KUN59460.1, KUN53998.1
Mostly uncharacterized, incl. Transcription regulators MarR/SlyA-like, and NACHT domain: KUN74200.1, KUN74869.1, KUN73664.1, KUN73405.1, KUN73010.1, KUN72667.1, KUN69786.1, KUN69787.1, KUN68870.1, KUN68871.1, KUN64862.1, KUN65135.1, KUN64863.1, KUN64907.1, KUN64908.1, KUN64909.1, AQJ46_31075, KUN63709.1, KUN63710.1, KUN61514.1, KUN61551.1, KUN60798.1, KUN60889.1, KUN60399.1, KUN59807.1, KUN59808.1, KUN59809.1, KUN59460.1, KUN53998.1
Mostly uncharacterized, incl. NACHT domain, and Peptidase S51: KUN73664.1, KUN73405.1, KUN73010.1, KUN72667.1, KUN69786.1, KUN69787.1, KUN68870.1, KUN68871.1, KUN61514.1, KUN61551.1, KUN60399.1, KUN53998.1
Mixed, incl. Peptidase S51, and His-Me finger superfamily: KUN73664.1, KUN73010.1, KUN72667.1, KUN69786.1, KUN69787.1, KUN60399.1
Mixed, incl. NACHT domain, and Lanthionine synthetase C-like: KUN73405.1, KUN68870.1, KUN68871.1, KUN61514.1, KUN61551.1, KUN53998.1
Mostly uncharacterized, incl. Domin of unknown function DUF5937, and BAAT / Acyl-CoA thioester hydrolase C terminal: KUN74200.1, KUN74869.1, KUN64862.1, KUN65135.1, KUN64863.1, KUN64907.1, KUN64908.1, KUN64909.1, AQJ46_31075, KUN63709.1, KUN63710.1, KUN60798.1, KUN60889.1, KUN59460.1
Mixed, incl. Domin of unknown function DUF5937, and BAAT / Acyl-CoA thioester hydrolase C terminal: KUN74200.1, KUN74869.1, AQJ46_31075, KUN63709.1, KUN63710.1, KUN60798.1, KUN60889.1
Aldehyde dehydrogenase family, and Alanine, aspartate and glutamate metabolism: KUN74077.1, KUN74354.1, KUN74388.1, KUN74591.1, KUN73467.1, KUN73590.1, KUN73468.1, KUN73469.1, gabD2, KUN73057.1, proB, proA, KUN72735.1, KUN71285.1, KUN70805.1, KUN70818.1, KUN70979.1, gltD, gltD-2, KUN69743.1, KUN67283.1, KUN67510.1, KUN67284.1, ackA, KUN67393.1, KUN66100.1, KUN64580.1, KUN64581.1, KUN64711.1, KUN64714.1, glsA, KUN63299.1, prpE, KUN62861.1, KUN62155.1, acsA, KUN62262.1, proC, KUN61667.1, KUN61433.1, KUN61328.1, KUN61329.1, KUN61436.1, KUN61396.1, KUN60815.1, KUN60369.1, KUN59334.1, KUN59209.1, KUN58942.1, KUN57999.1, KUN58043.1, KUN58056.1, KUN58057.1, KUN57812.1, KUN57650.1, ackA-2
Aldehyde dehydrogenase family, and acetyl-CoA biosynthetic process: KUN74077.1, KUN74591.1, KUN73467.1, KUN73590.1, KUN73468.1, KUN73469.1, gabD2, KUN73057.1, KUN72735.1, KUN69743.1, KUN67283.1, KUN67510.1, KUN67284.1, ackA, KUN67393.1, KUN64711.1, KUN64714.1, KUN63299.1, prpE, KUN62861.1, KUN62155.1, acsA, KUN62262.1, KUN61328.1, KUN61329.1, KUN61396.1, KUN60815.1, KUN60369.1, KUN59334.1, KUN59209.1, KUN58942.1, KUN58043.1, KUN57650.1, ackA-2
Mostly uncharacterized, incl. GTP 3,8-cyclase activity, and Tetracycline transcriptional regulator, TetR: KUN67021.1, KUN67022.1, KUN67023.1, KUN67025.1, KUN67026.1, KUN62831.1, KUN62832.1, KUN62833.1, KUN62834.1, KUN62835.1, KUN62836.1, KUN59372.1
beta-Alanine metabolism, and Acetate metabolic process: KUN74077.1, KUN74591.1, gabD2, KUN73057.1, KUN72735.1, KUN69743.1, KUN67283.1, KUN67510.1, KUN67284.1, ackA, KUN67393.1, KUN64711.1, KUN64714.1, KUN63299.1, prpE, KUN62861.1, KUN62155.1, acsA, KUN62262.1, KUN61328.1, KUN61329.1, KUN61396.1, KUN60815.1, KUN60369.1, KUN59334.1, KUN59209.1, KUN58043.1, KUN57650.1, ackA-2
Mixed, incl. GTP 3,8-cyclase activity, and MafB19-like deaminase: KUN62833.1, KUN62834.1, KUN62835.1, KUN62836.1, KUN59372.1
Mixed, incl. Tetracycline transcriptional regulator, TetR, and HTH-type transcriptional repressor KstR2, C-terminal: KUN67021.1, KUN67022.1, KUN67023.1, KUN67025.1, KUN67026.1
Mixed, incl. Acetate metabolic process, and Methylmalonate-semialdehyde dehydrogenase: KUN74591.1, KUN73057.1, KUN69743.1, ackA, KUN63299.1, prpE, KUN62861.1, acsA, KUN61396.1, KUN60815.1, KUN60369.1, KUN59209.1, KUN58043.1, KUN57650.1, ackA-2
Mostly uncharacterized, incl. Phosphotransferase enzyme family, and Erythromycin esterase: KUN74622.1, KUN74623.1, KUN74924.1, KUN74767.1, KUN74768.1, KUN74769.1, KUN74770.1, AQJ46_04430, KUN74778.1, KUN74779.1, KUN74780.1, KUN74926.1, KUN74781.1, KUN73833.1, KUN73834.1, KUN73835.1, KUN70814.1, KUN70815.1, KUN70265.1, KUN70335.1, KUN70284.1, KUN70285.1, KUN69922.1, KUN69923.1, KUN69007.1, KUN69008.1, KUN69009.1, KUN69010.1, KUN67881.1, KUN67882.1, KUN67883.1, KUN67182.1, KUN67183.1, KUN67496.1, KUN66453.1, KUN66455.1, KUN60839.1, KUN60840.1, KUN60841.1, KUN60331.1, KUN60332.1, KUN59429.1, KUN58965.1, KUN58819.1, KUN58154.1, KUN58155.1, KUN57783.1, KUN57258.1, KUN57225.1, KUN57203.1, KUN57205.1, KUN57214.1, KUN57215.1
Mostly uncharacterized, incl. Erythromycin esterase, and Aromatic acid exporter family member 1: KUN74924.1, KUN74767.1, KUN74768.1, KUN74769.1, KUN74770.1, AQJ46_04430, KUN74778.1, KUN74779.1, KUN74780.1, KUN74926.1, KUN74781.1, KUN70265.1, KUN70335.1, KUN70284.1, KUN70285.1, KUN67881.1, KUN67882.1, KUN67883.1, KUN67182.1, KUN67183.1, KUN67496.1, KUN66455.1, KUN60331.1, KUN60332.1, KUN59429.1, KUN58154.1, KUN58155.1, KUN57783.1, KUN57214.1, KUN57215.1
Mostly uncharacterized, incl. Erythromycin esterase, and IrrE N-terminal-like domain: KUN70284.1, KUN70285.1, KUN67182.1, KUN67183.1, KUN67496.1, KUN60331.1, KUN60332.1, KUN59429.1, KUN58154.1, KUN58155.1, KUN57783.1, KUN57214.1, KUN57215.1
Mixed, incl. Erythromycin esterase, and IrrE N-terminal-like domain: KUN70284.1, KUN70285.1, KUN60331.1, KUN60332.1, KUN57214.1, KUN57215.1
Mixed, incl. Aromatic acid exporter family member 1, and Erythromycin esterase: KUN74924.1, KUN74767.1, KUN74768.1, KUN74769.1, KUN74770.1, AQJ46_04430, KUN74778.1, KUN74779.1, KUN74780.1, KUN74926.1, KUN74781.1, KUN67881.1, KUN67882.1, KUN67883.1
Mixed, incl. Erythromycin esterase, and Aromatic acid exporter family member 1: KUN74780.1, KUN74926.1, KUN74781.1, KUN67881.1, KUN67882.1, KUN67883.1
Acetyl-coenzyme A synthetase N-terminus, and Acetokinase family: KUN63299.1, prpE, acsA, KUN57650.1, ackA-2
Mixed, incl. Aromatic acid exporter family member 1, and Bacterial-type flagellum-dependent swarming motility: KUN74924.1, KUN74767.1, KUN74768.1, KUN74769.1, KUN74770.1
Mostly uncharacterized, incl. Phosphotransferase enzyme family, and Oxidoreductase, N-terminal domain: KUN74622.1, KUN74623.1, KUN73833.1, KUN73834.1, KUN73835.1, KUN70814.1, KUN70815.1, KUN69922.1, KUN69923.1, KUN69007.1, KUN69008.1, KUN69009.1, KUN69010.1, KUN66453.1, KUN60839.1, KUN60840.1, KUN60841.1, KUN58965.1, KUN58819.1, KUN57258.1, KUN57225.1, KUN57203.1, KUN57205.1
Mostly uncharacterized, incl. Oxidoreductase, N-terminal domain, and Protein of unknown function DUF6461: KUN73833.1, KUN73834.1, KUN73835.1, KUN69922.1, KUN69923.1, KUN66453.1, KUN60839.1, KUN60840.1, KUN60841.1, KUN57225.1, KUN57203.1, KUN57205.1
Mixed, incl. Oxidoreductase, N-terminal domain, and Protein of unknown function DUF6461: KUN69922.1, KUN69923.1, KUN66453.1, KUN57225.1, KUN57203.1, KUN57205.1
Mixed, incl. DNA ligase (ATP) activity, and DNA-binding HTH domain, TetR-type, conserved site: KUN74622.1, KUN74623.1, KUN69007.1, KUN69008.1, KUN69009.1, KUN69010.1, KUN57258.1
Mixed, incl. Ami_2, and Peptidoglycan binding-like: KUN74194.1, KUN74195.1, KUN66117.1, KUN66066.1, KUN66067.1, KUN62823.1, KUN62824.1, AQJ46_43300, KUN58241.1, KUN58242.1, KUN58243.1, KUN58244.1, KUN58245.1, KUN58247.1, KUN58248.1
Mixed, incl. Peptidoglycan binding-like: KUN58242.1, KUN58243.1, KUN58244.1, KUN58245.1, KUN58247.1, KUN58248.1
Mixed, incl. Choline/ethanolamine kinase, and Ami_2: KUN66117.1, KUN66066.1, KUN66067.1, KUN62823.1, KUN62824.1
Tetrapyrrole biosynthetic process, and Cobalt transport protein: KUN74859.1, KUN74221.1, KUN74222.1, hemL, KUN73414.1, KUN73416.1, KUN73417.1, hemA, KUN72849.1, KUN72712.1, KUN72713.1, KUN72714.1, KUN72417.1, KUN72418.1, KUN72419.1, KUN72420.1, KUN72421.1, cobS, cobT, KUN70845.1, KUN71208.1, KUN71209.1, KUN71210.1, KUN71211.1, KUN71212.1, KUN71213.1, KUN71215.1, cobB-2, KUN71216.1, KUN71217.1, cobN, cobQ, cobD, KUN71221.1, KUN71222.1, KUN71223.1, KUN71225.1, KUN70202.1, KUN70203.1, KUN70204.1, KUN70205.1, KUN69090.1, KUN69091.1, hemE, hemH, KUN66486.1, cobT-2, KUN66488.1, KUN61718.1, KUN61719.1, hemC, KUN59610.1, KUN57690.1
Tetrapyrrole biosynthetic process, and Cobalt transport protein: hemL, KUN73414.1, KUN73416.1, KUN73417.1, hemA, KUN72849.1, KUN72712.1, KUN72713.1, KUN72714.1, KUN72417.1, KUN72418.1, KUN72419.1, KUN72420.1, KUN72421.1, cobS, cobT, KUN70845.1, KUN71208.1, KUN71209.1, KUN71210.1, KUN71211.1, KUN71212.1, KUN71213.1, KUN71215.1, cobB-2, KUN71216.1, KUN71217.1, cobN, cobQ, cobD, KUN70202.1, KUN70203.1, KUN70204.1, KUN70205.1, KUN69090.1, KUN69091.1, hemE, hemH, KUN66486.1, cobT-2, KUN66488.1, KUN61718.1, KUN61719.1, hemC, KUN59610.1, KUN57690.1
Tetrapyrrole biosynthetic process: hemL, KUN73414.1, KUN73416.1, KUN73417.1, hemA, cobS, cobT, KUN70845.1, KUN71208.1, KUN71209.1, KUN71210.1, KUN71211.1, KUN71212.1, KUN71213.1, KUN71215.1, cobB-2, KUN71216.1, KUN71217.1, cobN, cobQ, cobD, KUN69090.1, KUN69091.1, hemE, hemH, KUN66486.1, cobT-2, KUN66488.1, KUN61718.1, KUN61719.1, hemC, KUN59610.1, KUN57690.1
Cobalamin metabolic process: cobS, cobT, KUN70845.1, KUN71208.1, KUN71209.1, KUN71210.1, KUN71211.1, KUN71212.1, KUN71213.1, KUN71215.1, cobB-2, KUN71216.1, KUN71217.1, cobN, cobQ, cobD, KUN66486.1, cobT-2, KUN66488.1, KUN61718.1, KUN61719.1
Cobalamin metabolic process, and Siroheme metabolic process: KUN71208.1, KUN71209.1, KUN71210.1, KUN71211.1, KUN71212.1, KUN71213.1, KUN71215.1, cobB-2, KUN71216.1, KUN71217.1, cobN, cobQ, cobD, KUN66486.1, KUN66488.1
precorrin-2 C20-methyltransferase activity, and Precorrin-6Y methyltransferase: KUN71210.1, KUN71211.1, KUN71212.1, KUN71213.1, KUN71215.1
Cobalamin transport, and Magnesium-chelatase subunit ChlI-like: KUN71216.1, KUN71217.1, cobN, cobQ, cobD
Methylmalonate-semialdehyde dehydrogenase, and 3-hydroxyisobutyrate dehydrogenase-like, NAD-binding domain: KUN74591.1, KUN73057.1, KUN62861.1, KUN60369.1, KUN59209.1
